# Fructose and mannose metabolism - Pseudoalteromonas xiamenensis
KEGG pathway pxi00051
Organism: Pseudoalteromonas xiamenensis (Prokaryotes > Bacteria > other Gammaproteobacteria > Pseudoalteromonas)
The steps and any description are KEGG's general ones. This genome's genes are matched to them by orthology.
Class: Metabolism > Carbohydrate metabolism

[Reactions]
D-Mannose 1-phosphate => GDP-mannose. GTP + D-Mannose 1-phosphate <=> Diphosphate + GDP-mannose (R00885, EC 2.7.7.13). Catalysed by mannose-1-phosphate guanylyltransferase: J5O05_14385; mannose-1-phosphate guanylyltransferase: J5O05_06985.
D-Fructose => D-Fructose 6-phosphate. ATP + D-Fructose <=> ADP + D-Fructose 6-phosphate (R00760, EC 2.7.1.4). Catalysed by fructokinase: J5O05_19320.
D-Fructose 6-phosphate => D-Fructose 1,6-bisphosphate. ATP + D-Fructose 6-phosphate <=> ADP + D-Fructose 1,6-bisphosphate (R00756, EC 2.7.1.11). Catalysed by 6-phosphofructokinase 1: J5O05_05830.
D-Fructose 1,6-bisphosphate => D-Fructose 6-phosphate. D-Fructose 1,6-bisphosphate + H2O <=> D-Fructose 6-phosphate + Orthophosphate (R00762, EC 3.1.3.11). Catalysed by fructose-1,6-bisphosphatase I: J5O05_12425.
D-Fructose 1,6-bisphosphate <=> D-Glyceraldehyde 3-phosphate. D-Fructose 1,6-bisphosphate <=> Glycerone phosphate + D-Glyceraldehyde 3-phosphate (R01068, EC 4.1.2.13). Catalysed by fructose-bisphosphate aldolase, class II: J5O05_12700.
D-Fructose 1-phosphate <=> Glycerone phosphate + D-Glyceraldehyde (R02568, EC 4.1.2.13). Catalysed by fructose-bisphosphate aldolase, class II: J5O05_12700.

[Other genes on the map]
J5O05_20400: AGE family epimerase/isomerase [K29027; EC 5.3.1.7]
